L-valine biosynthesis in Arthrospira sp. SRM16

Class: Amino-acid biosynthesis. Proteins placed by automatic annotation (unreviewed entries).

Sub-pathway: L-valine from pyruvate
Step 2 of 4: ketol-acid reductoisomerase (NADP(+)) (EC 1.1.1.86); ketol-acid reductoisomerase [NAD(P)(+)] (EC 1.1.1.383). Genes: A-KA isomerase (A0A4Y7LIW3)
  (2R)-2,3-dihydroxy-3-methylbutanoate + NADP(+) = (2S)-2-acetolactate + NADPH + H(+) [RHEA:22068]
  (2R,3R)-2,3-dihydroxy-3-methylpentanoate + NADP(+) = (S)-2-ethyl-2-hydroxy-3-oxobutanoate + NADPH + H(+) [RHEA:13493]
Step 3 of 4: dihydroxy-acid dehydratase (EC 4.2.1.9). Genes: A-ilvD (A0A4D8URX0)
  (2R)-2,3-dihydroxy-3-methylbutanoate = 3-methyl-2-oxobutanoate + H2O [RHEA:24809]
  (2R,3R)-2,3-dihydroxy-3-methylpentanoate = (S)-3-methyl-2-oxopentanoate + H2O [RHEA:27694]
